Organism: Mus musculus (translated from human by orthology)
Evidence: text mining, prediction, high-throughput screens or automatic expansion of pathway diagrams; not curated as such by hand

Text-mined or predicted regulation:
1. Akt1 (RAC-alpha serine/threonine-protein kinase) acts on [this gene product] [REACH; PMID 34956089]
2. Csnk1e acts on [this gene product] [NetworKIN; PMID 17570479]
3. Egf (Pro-epidermal growth factor) acts on [this gene product] [BEL-Large-Corpus; PMID 17081983]
4. Egfr (Epidermal growth factor receptor) acts on [this gene product] [REACH; PMID 22145100]
5. Hif1a (Hypoxia-inducible factor 1-alpha) induces transcription of [this gene product] [ExTRI, GEREDB, PAZAR, DoRothEA confidence D; PMID 14729612, 22116304, 23526365, 21447827]
6. Epas1 (Endothelial PAS domain-containing protein 1) induces transcription of [this gene product] [GEREDB, HOCOMOCO, PAZAR, DoRothEA confidence C; PMID 18508787]
7. Hr induces transcription of [this gene product] [ExTRI; PMID 11237058]
8. Mbd1 induces transcription of [this gene product] [ExTRI; PMID 19781662]
9. Mtf1 (Metal regulatory transcription factor 1) induces transcription of [this gene product] [GEREDB; PMID 16221973]
10. Transcription factors without a cited paper, each regulates transcription of [this gene product]: Ascl1, Esrra, Etv1, Fli1, Grhl2, Hsf1, Mbd4, Stat5b, Tfap4 [ReMap, DoRothEA confidence D]; Cebpa, Ctcf, Esr1, Foxa1, Gata2, Gata3, Hnf4a, Stat1, Tfap2c [PAZAR, DoRothEA confidence D]; Cebpb [ENCODE-proximal]; E2f1 [ENCODE-proximal, PAZAR, ReMap, DoRothEA confidence B]; Fos [JASPAR, PAZAR, DoRothEA confidence C]; Fosl2 [ARACNe-GTEx, HOCOMOCO, JASPAR, ReMap, DoRothEA confidence B]; Foxp1 [HOCOMOCO, PAZAR, DoRothEA confidence C]; Jund [HOCOMOCO, JASPAR, ReMap, DoRothEA confidence C]; Klf4 [ARACNe-GTEx, HOCOMOCO, ReMap, DoRothEA confidence B]; Spi1 [HOCOMOCO, JASPAR, PAZAR, DoRothEA confidence C]; Spib [HOCOMOCO, ReMap, DoRothEA confidence C]; Vdr [PAZAR, ReMap, DoRothEA confidence B]; Zhx2 [ARACNe-GTEx, ReMap, DoRothEA confidence C]
11. Phosphorylation at Thr328 by Egf [BEL-Large-Corpus; PMID 17081983]
12. Phosphorylation at Ser332 by Egf [BEL-Large-Corpus; PMID 17081983]
13. Phosphorylation at Ser336 by Csnk1e [KEA; PMID 17570479]
14. Phosphorylation at Ser342 by Gsk3b [REACH; PMID 20416281, 26125440]
15. Phosphorylation at Thr346 by Egfr [REACH; PMID 22145100]; Akt1 [REACH; PMID 34956089]
16. Phosphorylation at Ser352 by Gsk3b [REACH; PMID 20416281, 26125440]
17. Phosphorylation at Ser362 by Gsk3b [REACH; PMID 20416281, 26125440]

Target: Ndrg1
Identifier: Q62433
Protein name: Protein NDRG1